Vesicle trafficking > post-Golgi trafficking > target membrane fusion
Chlamydomonas reinhardtii, MapMan bin assignment (PLAZA 5.0)

Identifier: 22.3.5
Parent bin: Vesicle trafficking > post-Golgi trafficking
Child terms with annotated genes: Vesicle trafficking > post-Golgi trafficking > target membrane fusion > membrane fusion complexes (23); Vesicle trafficking > post-Golgi trafficking > target membrane fusion > regulation (4)

Vesicle trafficking > post-Golgi trafficking > target membrane fusion > membrane fusion complexes (23):
- CHLRE_01g010700v5 (uncharacterized protein)
- CHLRE_02g090650v5 (uncharacterized protein)
- CHLRE_02g098950v5 (uncharacterized protein)
- CHLRE_02g099000v5 (uncharacterized protein)
- CHLRE_03g198100v5 (uncharacterized protein)
- CHLRE_04g224750v5 (uncharacterized protein)
- CHLRE_04g224800v5 (uncharacterized protein)
- CHLRE_04g225850v5 (uncharacterized protein)
- CHLRE_04g225900v5 (uncharacterized protein)
- CHLRE_06g278172v5 (uncharacterized protein)
- CHLRE_06g280900v5 (uncharacterized protein)
- CHLRE_06g290100v5 (uncharacterized protein)
- CHLRE_07g342050v5 (uncharacterized protein)
- CHLRE_09g405600v5 (uncharacterized protein)
- CHLRE_12g507450v5 (uncharacterized protein)
- CHLRE_12g554200v5 (uncharacterized protein)
- CHLRE_12g554700v5 (uncharacterized protein)
- CHLRE_13g577500v5 (uncharacterized protein)
- CHLRE_13g588550v5 (uncharacterized protein)
- CHLRE_16g692050v5 (uncharacterized protein)
- CHLRE_17g709350v5 (uncharacterized protein)
- CHLRE_17g711450v5 (uncharacterized protein)
- CHLRE_17g728150v5 (uncharacterized protein)

Vesicle trafficking > post-Golgi trafficking > target membrane fusion > regulation (4):
- CHLRE_02g099150v5 (uncharacterized protein)
- CHLRE_07g333950v5 (uncharacterized protein)
- CHLRE_10g461250v5 (uncharacterized protein)
- CHLRE_12g558250v5 (uncharacterized protein)
